# Protein homeostasis > ubiquitin-proteasome system > N-degron pathways > Pro/N-degron pathway > GID ubiquitination complex > component GID7

Organism: Punica granatum
Source: MapMan bin assignment (PLAZA 5.0)

Genes assigned to this bin (2):
- PGR083G2127
- PGR042G3409

Identifier: 19.2.1.3.1.7
Parent bin: Protein homeostasis > ubiquitin-proteasome system > N-degron pathways > Pro/N-degron pathway > GID ubiquitination complex
